MapMan bin: Coenzyme metabolism > NAD/NADP biosynthesis > nicotinamide/nicotinate mononucleotide adenylyltransferase
Species: Anthoceros agrestis
Database: MapMan bin assignment (PLAZA 5.0)
Identifier: 7.9.3
Parent bin: Coenzyme metabolism > NAD/NADP biosynthesis

Genes assigned to this bin (4):
- AagrBONN_evm.TU.Sc2ySwM_228.3487
- AagrBONN_evm.TU.Sc2ySwM_344.1045
- AagrBONN_evm.TU.Sc2ySwM_344.1047
- AagrBONN_evm.TU.Sc2ySwM_362.484
